L-leucine biosynthesis in Botryotinia narcissicola

Class: Amino-acid biosynthesis. Proteins placed by automatic annotation (unreviewed entries).

Sub-pathway: L-leucine from 3-methyl-2-oxobutanoate
Step 2 of 4: 3-isopropylmalate dehydratase (EC 4.2.1.33). Genes: BOTNAR_0382g00010 (A0A4Z1HPH8)
  (2R,3S)-3-isopropylmalate = (2S)-2-isopropylmalate [RHEA:32287]
